RNA processing > messenger ribonucleoparticle (mRNP) export > TREX/THO mRNP trafficking complex > helicase (UAP56)
Lonicera japonica, MapMan bin assignment (PLAZA 5.0)

Identifier: 16.10.1.3
Parent bin: RNA processing > messenger ribonucleoparticle (mRNP) export > TREX/THO mRNP trafficking complex

Genes assigned to this bin (4):
Lj5A70T52, Lj7C721G3, Lj8A716G17, Lj8C695G10
